Pathway: Nicotinate and nicotinamide metabolism - Pseudomonas qingdaonensis
KEGG pathway pqi00760
Organism: Pseudomonas qingdaonensis (Prokaryotes > Bacteria > other Gammaproteobacteria > Pseudomonas)
Projected from a reference pathway through KEGG orthologs, so not all of it need apply to this organism.
Only part of this genome's gene assignments is listed here.
Class: Metabolism > Metabolism of cofactors and vitamins

NAD biosynthesis, aspartate => quinolinate => NAD (module M00115, complete in this genome):
1) L-Aspartate => Iminoaspartate. L-Aspartate + Oxygen <=> Iminoaspartate + Hydrogen peroxide (R00481, EC 1.4.3.16). Catalysed by L-aspartate oxidase: nadB (KH389_21275).
2) Iminoaspartate => Quinolinate. Quinolinate + 2 H2O + Orthophosphate <=> Iminoaspartate + Glycerone phosphate (R04292, EC 2.5.1.72). Catalysed by quinolinate synthase: nadA (KH389_07400).
3) Quinolinate => Nicotinate D-ribonucleotide. Nicotinate D-ribonucleotide + Diphosphate + CO2 <=> Quinolinate + 5-Phospho-alpha-D-ribose 1-diphosphate (R03348, EC 2.4.2.19). Catalysed by nicotinate-nucleotide pyrophosphorylase (carboxylating): KH389_04210.
4) Nicotinate D-ribonucleotide <=> Deamino-NAD+. ATP + Nicotinate D-ribonucleotide <=> Diphosphate + Deamino-NAD+ (R03005, EC 2.7.7.18). Catalysed by nicotinate-nucleotide adenylyltransferase: nadD (KH389_23640).
5) Deamino-NAD+ => NAD+. ATP + Deamino-NAD+ + Ammonia <=> AMP + Diphosphate + NAD+ (R00189, EC 6.3.1.5). Catalysed by NAD+ synthase: nadE (KH389_02550).

Further reactions:
* Succinate semialdehyde => Succinate. Succinate semialdehyde + NAD+ + H2O <=> Succinate + NADH + H+ (R00713, EC 1.2.1.16, 1.2.1.24). Catalysed by succinate-semialdehyde dehydrogenase / glutarate-semialdehyde dehydrogenase: gabD (KH389_00765), KH389_11310, KH389_11845, KH389_12570, KH389_17310; succinate-semialdehyde dehydrogenase: KH389_12585.
* Succinate semialdehyde => Succinate. Succinate semialdehyde + NADP+ + H2O <=> Succinate + NADPH + H+ (R00714, EC 1.2.1.16, 1.2.1.79). Catalysed by succinate-semialdehyde dehydrogenase / glutarate-semialdehyde dehydrogenase: gabD, KH389_11310, KH389_11845, KH389_12570, KH389_17310; succinate-semialdehyde dehydrogenase: KH389_12585.
* Nicotinate D-ribonucleotide <=> Nicotinate. Nicotinate D-ribonucleotide + Diphosphate + ADP + Orthophosphate <=> Nicotinate + 5-Phospho-alpha-D-ribose 1-diphosphate + ATP + H2O + H+ (R01724, EC 6.3.4.21). Catalysed by nicotinate phosphoribosyltransferase: pncB (KH389_02555).
* Nicotinate D-ribonucleotide => Nicotinate D-ribonucleoside. Nicotinate D-ribonucleotide + H2O <=> Nicotinate D-ribonucleoside + Orthophosphate (R03346, EC 3.1.3.5). Catalysed by 5'-nucleotidase: KH389_09605; 5'/3'-nucleotidase: surE (KH389_06080).
* Deamino-NAD+ => Nicotinate D-ribonucleotide. Deamino-NAD+ + H2O <=> AMP + Nicotinate D-ribonucleotide (R03004, EC 3.6.1.22, 3.6.1.9). Catalysed by NAD+ diphosphatase: nudC (KH389_15395); nucleoside triphosphate diphosphatase: mazG (KH389_20420).
* Nicotinamide => Nicotinate. Nicotinamide + H2O <=> Nicotinate + Ammonia (R01268, EC 3.5.1.19). Catalysed by nicotinamidase/pyrazinamidase: pncA (KH389_05910).
* NAD+ => Nicotinamide D-ribonucleotide. NAD+ + H2O <=> AMP + Nicotinamide D-ribonucleotide (R00103, EC 3.6.1.22, 3.6.1.9). Catalysed by NAD+ diphosphatase: nudC; nucleoside triphosphate diphosphatase: mazG.
* Nicotinamide D-ribonucleotide <=> NAD+. ATP + Nicotinamide D-ribonucleotide <=> Diphosphate + NAD+ (R00137, EC 2.7.7.18). Catalysed by nicotinate-nucleotide adenylyltransferase: nadD.
* NAD+ => NADP+. ATP + NAD+ <=> ADP + NADP+ (R00104, EC 2.7.1.23). Catalysed by NAD+ kinase: KH389_18955.
* NAD+ <=> NADP+. NADPH + NAD+ <=> NADP+ + NADH (R00112, EC 1.6.1.1). Catalysed by NAD(P) transhydrogenase: sthA (KH389_18480).
* NAD+ <=> NADP+. NADPH + NAD+ + H+ <=> NADP+ + NADH + H+ (R13176, EC 7.1.1.1). Catalysed by proton-translocating NAD(P)+ transhydrogenase subunit alpha: KH389_00555, KH389_00560; proton-translocating NAD(P)+ transhydrogenase subunit beta: KH389_00550.
* Nicotinamide D-ribonucleotide => Nicotinate D-ribonucleotide. Nicotinamide D-ribonucleotide + H2O <=> Nicotinate D-ribonucleotide + Ammonia (R02322, EC 3.5.1.42). Catalysed by nicotinamide-nucleotide amidase: KH389_06585.
* Nicotinamide D-ribonucleotide => Nicotinamide-beta-riboside. Nicotinamide D-ribonucleotide + H2O <=> Nicotinamide-beta-riboside + Orthophosphate (R02323, EC 3.1.3.5). Catalysed by 5'-nucleotidase: KH389_09605; 5'/3'-nucleotidase: surE.

Modules complete in this genome:
* NAD biosynthesis, aspartate => quinolinate => NAD (M00115)
